A KEGG organism pathway
Organism: Acropora muricata (staghorn coral) (Eukaryotes > Animals > other Eumetazoa > Cnidarians)
Genes are placed on KEGG's reference pathway by orthology. The organism may not use every step.
Only part of this genome's gene assignments is listed here.

Reactions:
Malonyl-[acp] methyl ester => 3-Ketoglutaryl-[acp] methyl ester. Malonyl-[acp] methyl ester + Malonyl-[acyl-carrier protein] <=> 3-Ketoglutaryl-[acp] methyl ester + CO2 + Acyl-carrier protein (R10115, EC 2.3.1.179). Catalysed by 3-oxoacyl-[acyl-carrier-protein] synthase II: 136892827.
Glutaryl-[acp] methyl ester => 3-Ketopimeloyl-[acp] methyl ester. Glutaryl-[acp] methyl ester + Malonyl-[acyl-carrier protein] <=> 3-Ketopimeloyl-[acp] methyl ester + CO2 + Acyl-carrier protein (R10119, EC 2.3.1.179). Catalysed by 3-oxoacyl-[acyl-carrier-protein] synthase II: 136892827.

Name of this pathway: Biotin metabolism - Acropora muricata (staghorn coral)
KEGG pathway amua00780
Class: Metabolism > Metabolism of cofactors and vitamins

Biotin (vitamin H or vitamin B7) is the essential cofactor of biotin-dependent carboxylases, such as pyruvate carboxylase and acetyl-CoA carboxylase. Mammals cannot synthesize biotin, while in bacteria, fungi, and plants it is synthesized from pimelate thioester through different pathways. In E. coli and many organisms, pimelate thioester is derived from malonyl-ACP. The pathway starts with the methylation to malonyl-ACP methyl ester, followed by the fatty acid chain elongation cycle to form pimeloyl-ACP methyl ester, which is then demethylated to form pimeloyl-ACP. Pimeloyl-ACP is converted to biotin through the final four steps in the biotin bicyclic ring assembly, which are conserved among biotin-producing organisms. In B. subtilis, biotin is derived from pimeloyl-ACP formed by oxidative cleavage of long-chain acyl-ACPs. Some bacteria synthesize biotin from pimeloyl-CoA derived from pimelate. Biotin is covalently attached to biotin-dependent carboxylase by biotin protein ligase, also known as holocarboxylase synthase in mammals, to form an active holocarboxylase. After degradation of the biotinylated carboxylase into biocytin, it is further degraded by biotinidase to release free biotin, which is recycled in holocarboxylase synthesis. Biotin is catabolized by beta-oxidation of the valeric acid side chain or oxidation of sulfur in the heterocyclic ring.
